Pathway: Protein export - Edwardsiella piscicida EIB202
KEGG pathway etr03060
Organism: Edwardsiella piscicida EIB202 (Prokaryotes > Bacteria > Enterobacteria > Edwardsiella)
The steps and any description are KEGG's general ones. This genome's genes are matched to them by orthology.
Class: Genetic Information Processing > Folding, sorting and degradation

[Genes]
- secY (ETAE_3211): preprotein translocase subunit SecY [K03076]
- secE (ETAE_0170): preprotein translocase subunit SecE [K03073]
- secG (ETAE_0402): preprotein translocase subunit SecG [K03075]
- secD (ETAE_0961): preprotein translocase subunit SecD [K03072]
- secF (ETAE_0962): preprotein translocase subunit SecF [K03074]
- yajC (ETAE_0960): preprotein translocase subunit YajC [K03210]
- oxaA (ETAE_3551): 60 kDa inner membrane insertion protein [K03217]
- secA (ETAE_0646): preprotein translocase subunit SecA [K03070; EC 7.4.2.8]
- secB (ETAE_3458): preprotein translocase subunit [K03071]
- secM (ETAE_0645): SecA regulator SecM [K13301]
- ffh (ETAE_2851): signal recognition particle protein [K03106; EC 3.6.5.4]
- ftsY (ETAE_3329): cell division protein [K03110]
- tatA (ETAE_0150): Sec-independent protein translocase [K03116]
- tatB (ETAE_0151): Sec-independent protein secretion pathway component [K03117]
- tatC (ETAE_0152): twin arginine-targeting protein translocase TatC [K03118]
- tatE (ETAE_2651): twin argininte translocase protein [K03425]
- lepB (ETAE_2723): signal peptidase I [K03100; EC 3.4.21.89]
- lspA (ETAE_0583): lipoprotein signal peptidase [K03101; EC 3.4.23.36]
